One subsystem of EMBL GEMs Vibrio toranzoniae CECT 7225, a genome-scale metabolic model of Vibrio toranzoniae CECT 7225: 13 reactions and 20 genes.
The model file names no subsystems; reactions are grouped by the subsystem or pathway that their identifiers have in BiGG, VMH, KEGG or MetaCyc, so a group may be only a fragment of its pathway.

reaction | equation | compartment | EC | gene rule | PMID
Oxoglutarate dehydrogenase (dihydrolipoamide S-succinyltransferase) | CoA + S Succinyldihydrolipoamide => Succinyl-CoA + Dihydrolipoamide | cytosol | 2.3.1.61 | - | -
Succinyl-CoA synthetase (ADP-forming) | ATP + CoA + Succinate <=> ADP + Phosphate + Succinyl-CoA | cytosol | 6.2.1.5 | sucC [WP_010436793_1] and sucD [WP_060468254_1] | -
Fumarate reductase | Fumarate + Menaquinol 8 => Menaquinone 8 + Succinate | cytosol | - | frdD [WP_017055381_1] and frdC [WP_060467021_1] and OCU50_RS01140 [WP_060467022_1] and frdA [WP_060467023_1] | -
Fumarate reductase | 2-Demethylmenaquinol 8 + Fumarate => 2-Demethylmenaquinone 8 + Succinate | cytosol | 1.3.99.1 | frdD [WP_017055381_1] and frdC [WP_060467021_1] and OCU50_RS01140 [WP_060467022_1] and frdA [WP_060467023_1] | -
Fumarase | Fumarate + H2O <=> L-Malate | cytosol | 4.2.1.2 | OCU50_RS08070 [WP_060467907_1] or OCU50_RS13380 [WP_060468784_1] | -
Malate dehydrogenase | L-Malate + NAD+ <=> H+ + NADH + Oxaloacetate | cytosol | 1.1.1.37 | mdh [WP_017055964_1] | -
Citrate synthase | Acetyl-CoA + H2O + Oxaloacetate => Citrate + CoA + H+ | cytosol | 2.3.3.3 | OCU50_RS03895 [WP_017056404_1] | -
Aconitase | Citrate <=> Isocitrate | cytosol | 4.2.1.3 | acnB [WP_060468568_1] or acnA [WP_060469748_1] | -
Aconitase (half-reaction B, Isocitrate hydro-lyase) | Cis-Aconitate + H2O <=> Isocitrate | cytosol | 4.2.1.3 | acnB [WP_060468568_1] or acnA [WP_060469748_1] | -
Isocitrate dehydrogenase (NADP) | Isocitrate + NADP+ <=> 2-Oxoglutarate + CO2 + NADPH | cytosol | 1.1.1.42 | OCU50_RS04875 [WP_060467392_1] | -
2-Oxogluterate dehydrogenase | 2-Oxoglutarate + CoA + NAD+ => CO2 + NADH + Succinyl-CoA | cytosol | 2.3.1.61 | lpdA [WP_017056618_1] and odhB [WP_060468255_1] and sucA [WP_060468256_1] | -
Aconitase (half-reaction A, Citrate hydro-lyase) | Citrate <=> Cis-Aconitate + H2O | cytosol | 4.2.1.3 | acnB [WP_060468568_1] or acnA [WP_060469748_1] | -
Succinate dehydrogenase | FADH2 + Fumarate => FAD + Succinate | cytosol | 1.3.5.1 | sdhD [WP_017056406_1] and OCU50_RS03915 [WP_017056408_1] and sdhC [WP_019820486_1] and sdhA [WP_060468257_1] | -

Subsystem: Citric Acid Cycle